Tetrahydrofolate interconversion in Motacilla alba

Class: One-carbon metabolism. Proteins placed by automatic annotation (unreviewed entries).

Member: glycine hydroxymethyltransferase (EC 2.1.2.1). Genes: Shmt1 (MOTALB_R11113, A0A7K5C1E9)
  (6R)-5,10-methylene-5,6,7,8-tetrahydrofolate + glycine + H2O = (6S)-5,6,7,8-tetrahydrofolate + L-serine [RHEA:15481]
Member: methylenetetrahydrofolate reductase (NADPH) (EC 1.5.1.53); methylenetetrahydrofolate reductase [NAD(P)H] (EC 1.5.1.20). Genes: Mthfr (MOTALB_R03562, A0A7K5C4C3)
  (6S)-5-methyl-5,6,7,8-tetrahydrofolate + NADP(+) = (6R)-5,10-methylene-5,6,7,8-tetrahydrofolate + NADPH + H(+) [RHEA:19817]
Member: methenyltetrahydrofolate cyclohydrolase (EC 3.5.4.9); formate--tetrahydrofolate ligase (EC 6.3.4.3). Genes: Mthfd1 (MOTALB_R09023, A0A7K5C738)
  (6R)-5,10-methenyltetrahydrofolate + H2O = (6R)-10-formyltetrahydrofolate + H(+) [RHEA:23700]
  (6S)-5,6,7,8-tetrahydrofolate + formate + ATP = (6R)-10-formyltetrahydrofolate + ADP + phosphate [RHEA:20221]
Other members. Genes: Mthfd1l (MOTALB_R07586, A0A7K5BML0)
